Organism: Chaetorhynchus papuensis. Proteins placed by automatic annotation (unreviewed entries).

Member: UDP-glucose--hexose-1-phosphate uridylyltransferase (EC 2.7.7.12). Genes: Galt (CHAPAP_R09478, A0A7K8IHI7)
  alpha-D-galactose 1-phosphate + UDP-alpha-D-glucose = alpha-D-glucose 1-phosphate + UDP-alpha-D-galactose [RHEA:13989]
Member: UDP-glucose 4-epimerase (EC 5.1.3.2); UDP-N-acetylglucosamine 4-epimerase (EC 5.1.3.7). Genes: Gale_0 (CHAPAP_R12601, A0A7K8J030), Gale_1 (CHAPAP_R07267, A0A7K8JAN4)
  UDP-alpha-D-glucose = UDP-alpha-D-galactose [RHEA:22168]
  UDP-N-acetyl-alpha-D-glucosamine = UDP-N-acetyl-alpha-D-galactosamine [RHEA:20517]
Member: aldose 1-epimerase (EC 5.1.3.3). Genes: Galm (CHAPAP_R07245, A0A7K8JH34)
  alpha-D-galactose = beta-D-galactose [RHEA:28675]

Pathway: galactose metabolism (carbohydrate metabolism) in Chaetorhynchus papuensis.
